# Notch signaling pathway - Phlebotomus papatasi
KEGG pathway ppap04330
Organism: Phlebotomus papatasi (Eukaryotes > Animals > Insects > Diptera)
Derived from the reference map by orthology, which does not show that the pathway is active here.
Only part of this genome's gene assignments is listed here.
Class: Environmental Information Processing > Signal transduction

## Interactions and regulation (reference wiring, genes placed by orthology)
* Key: -> activation, -| inhibition, => induced expression, =| repressed expression, --- binding, -+- dissociation, ..> indirect effect, -/- lost interaction, ... state change.
* 129804434 [FNG] -> N (inhibition)
* N -> dx
* N is linked to Su(H) via Notch intracellular domain
* Su(H) --- Bx42
* Su(H) => Hey
* Delta -> N
* Ser -> N (inhibition)
* Tace -> N
* numb -| N
* the complex of aph-1 + Psn + pen-2 + Nct -> N
* nej/Gcn5 -> Su(H)
* dsh -| N
* spen -| Su(H)
* the complex of HDAC1 + CtBP -| Su(H)
* HDAC1 -| Su(H)
* the complex of HDAC1 + 129809232 [CIR] -| Su(H)

## Genes
* dsh (129808785): segment polarity protein dishevelled [K02353]
* N (129806672): Notch 1 [K02599]
* CtBP (129802827): C-terminal binding protein [K04496; EC 1.1.1.428]
* nej (129808010): E1A/CREB-binding protein [K04498; EC 2.3.1.48]
* Psn (129799907): presenilin 1 [K04505; EC 3.4.23.-]
* 129804434: fringe [K05948; EC 2.4.1.222]
* Delta (129810402): delta [K06051]
* Ser (129799843): jagged-1 [K06052]
* Su(H) (129805811): recombining binding protein suppressor of hairless [K06053]
* numb (129807061): numb [K06057]
* dx (129806398): deltex [K06058; EC 2.3.2.27]
* Tace (129798020): disintegrin and metalloproteinase domain-containing protein 17 [K06059; EC 3.4.24.86]
* Gcn5 (129804170): histone acetyltransferase [K06062; EC 2.3.1.48]
* Bx42 (129799878): SNW domain-containing protein 1 [K06063]
* 129809232: CBF1 interacting corepressor [K06066]
* HDAC1 (129802897): histone deacetylase 1/2 [K06067; EC 3.5.1.98]
* pen-2 (129801292): presenilin enhancer 2 [K06170]
* Nct (129798021): nicastrin [K06171]
* aph-1 (129806662): gamma-secretase subunit APH-1 [K06172]
* Hey (129804926): hairy and enhancer of split related with YRPW motif [K09091]
* spen (129808021): Msx2-interacting protein [K25100]
